N-acetylneuraminate degradation in Parabacteroides gordonii MS-1 = DSM 23371

Class: Amino-sugar metabolism. Proteins placed by automatic annotation (unreviewed entries).

Sub-pathway: D-fructose 6-phosphate from N-acetylneuraminate
Step 5 of 5: glucosamine-6-phosphate deaminase (EC 3.5.99.6). Genes: nagB (HMPREF1536_02639, A0A0F5JCL1)
  alpha-D-glucosamine 6-phosphate + H2O = beta-D-fructose 6-phosphate + NH4(+) [RHEA:12172]
